Pathway: Streptomycin biosynthesis - Butyrivibrio hungatei
KEGG pathway bhu00521
Organism: Butyrivibrio hungatei (Prokaryotes > Bacteria > Clostridia > Butyrivibrio)
The steps and any description are KEGG's general ones. This genome's genes are matched to them by orthology.
Class: Metabolism > Biosynthesis of other secondary metabolites

Streptomycin is an aminocyclitol-aminoglycoside antibiotic produced by Streptomyces griseus. Streptomycin consists of aminocyclitol (streptidine), 6-deoxyhexose (streptose), and N-methyl-L-glucosamine moieties, which are formed by independent biosynthetic pathways. All of the moieties are derived from D-glucose. The streptidine moiety is synthesized via myo-inositol, which is then oxidized at C-1 and transaminated to give scyllo-inosamine. After phosphorylation, the compound is transamidinated by arginine. The same procedure is repeated at the C-3 position. The streptose moiety is made from D-glucose via a dTDP-glucose pathway. The exact biosynthetic route for the N-methyl-L-glucosamine moiety is unknown, though the biosynthetic gene cluster have been proposed.

## dTDP-L-Rha biosynthesis, Glc-1P => dTDP-L-Rha (module M00793, complete in this genome)
Step 1: D-Glucose 1-phosphate => dTDP-glucose. dTTP + D-Glucose 1-phosphate <=> Diphosphate + dTDP-glucose (R02328, EC 2.7.7.24). Catalysed by glucose-1-phosphate thymidylyltransferase: bhn_I0530.
Step 2: dTDP-glucose => dTDP-4-oxo-6-deoxy-D-glucose. dTDP-glucose <=> dTDP-4-oxo-6-deoxy-D-glucose + H2O (R06513, EC 4.2.1.46). Catalysed by dTDP-glucose 4,6-dehydratase: bhn_I0529.
Step 3: dTDP-4-oxo-6-deoxy-D-glucose <=> dTDP-4-dehydro-beta-L-rhamnose (R06514, EC 5.1.3.13). Catalysed by dTDP-4-dehydrorhamnose 3,5-epimerase: bhn_I0532.
Step 4: dTDP-4-dehydro-beta-L-rhamnose => dTDP-L-rhamnose. dTDP-L-rhamnose + NADP+ <=> dTDP-4-dehydro-beta-L-rhamnose + NADPH + H+ (R02777, EC 1.1.1.133). Catalysed by dTDP-4-dehydrorhamnose reductase: bhn_I2444.

## Further reactions
D-Glucose 1-phosphate <=> D-Glucose 6-phosphate (R08639, EC 5.4.2.2). Catalysed by phosphoglucomutase: bhn_I0539, bhn_I0880.
myo-Inositol => 2,4,6/3,5-Pentahydroxycyclohexanone. myo-Inositol + NAD+ <=> 2,4,6/3,5-Pentahydroxycyclohexanone + NADH + H+ (R01183, EC 1.1.1.18). Catalysed by myo-inositol 2-dehydrogenase / D-chiro-inositol 1-dehydrogenase: bhn_I0097.
D-Glucose => D-Glucose 6-phosphate. ATP + D-Glucose <=> ADP + D-Glucose 6-phosphate (R00299, EC 2.7.1.2). Catalysed by glucokinase: bhn_I0091, bhn_I0113.

## Compounds on the reference map, across all species
D-Glucose; D-Glucose 6-phosphate; D-Glucose 1-phosphate; myo-Inositol; Streptomycin; dTDP-4-dehydro-beta-L-rhamnose; 2,4,6/3,5-Pentahydroxycyclohexanone; dTDP-glucose; Streptidine 6-phosphate; Streptomycin 6-phosphate; 1-Amino-1-deoxy-scyllo-inositol; Dihydrostreptomycin 6-phosphate; 1-Amino-1-deoxy-scyllo-inositol 4-phosphate; 1-Guanidino-1-deoxy-scyllo-inositol 4-phosphate; 1D-1-Guanidino-3-amino-1,3-dideoxy-scyllo-inositol; dTDP-L-rhamnose; dTDP-L-dihydrostreptose; 1D-myo-Inositol 3-phosphate; 1-Guanidino-1-deoxy-scyllo-inositol; 1D-1-Guanidino-1-deoxy-3-dehydro-scyllo-inositol; O-(1->4)-alpha-L-Dihydrostreptosyl-streptidine 6-phosphate; NDP-N-methyl-L-glucosamine; N1-Amidinostreptamine 6-phosphate; dTDP-4-oxo-6-deoxy-D-glucose

## Modules complete in this genome
dTDP-L-Rha biosynthesis, Glc-1P => dTDP-L-Rha (M00793)

## Drugs
Streptomycin (INN)

## Related pathways
Polyketide sugar unit biosynthesis
